RNA processing > organelle machinery > pre-mRNA splicing > plastidial RNA splicing > group-II intron splicing > splicing factor (THA8)
Trifolium pratense, MapMan bin assignment (PLAZA 5.0)

Identifier: 16.11.4.1.1.7
Parent bin: RNA processing > organelle machinery > pre-mRNA splicing > plastidial RNA splicing > group-II intron splicing

Genes assigned to this bin (1):
- TPR.G23569
